A KEGG organism pathway
Organism: Aequorivita ciconiae (Prokaryotes > Bacteria > Bacteroidota > Aequorivita)
The steps and any description are KEGG's general ones. This genome's genes are matched to them by orthology.

## Reactions
L-Aspartate => 4-Phospho-L-aspartate. ATP + L-Aspartate <=> ADP + 4-Phospho-L-aspartate (R00480, EC 2.7.2.4). Catalysed by aspartate kinase: EI546_11125.
Sulfate => Adenylyl sulfate. ATP + Sulfate <=> Diphosphate + Adenylyl sulfate (R00529, EC 2.7.7.4). Catalysed by sulfate adenylyltransferase subunit 1: EI546_06020; sulfate adenylyltransferase subunit 2: cysD (EI546_06025).
Pyruvate + L-Aspartate 4-semialdehyde => (2S,4S)-4-Hydroxy-2,3,4,5-tetrahydrodipicolinate. L-Aspartate 4-semialdehyde + Pyruvate <=> (2S,4S)-4-Hydroxy-2,3,4,5-tetrahydrodipicolinate + H2O (R10147, EC 4.3.3.7). Catalysed by 4-hydroxy-tetrahydrodipicolinate synthase: EI546_02435.
(2S,4S)-4-Hydroxy-2,3,4,5-tetrahydrodipicolinate => 2,3,4,5-Tetrahydrodipicolinate. 2,3,4,5-Tetrahydrodipicolinate + NAD+ + H2O <=> (2S,4S)-4-Hydroxy-2,3,4,5-tetrahydrodipicolinate + NADH + H+ (R04198, EC 1.17.1.8). Catalysed by 4-hydroxy-tetrahydrodipicolinate reductase: dapB (EI546_03105).
(2S,4S)-4-Hydroxy-2,3,4,5-tetrahydrodipicolinate => 2,3,4,5-Tetrahydrodipicolinate. 2,3,4,5-Tetrahydrodipicolinate + NADP+ + H2O <=> (2S,4S)-4-Hydroxy-2,3,4,5-tetrahydrodipicolinate + NADPH + H+ (R04199, EC 1.17.1.8). Catalysed by 4-hydroxy-tetrahydrodipicolinate reductase: dapB.

## Other genes on the map
EI546_12270: aspartate-semialdehyde dehydrogenase [K00133; EC 1.2.1.11]

Name of this pathway: Monobactam biosynthesis - Aequorivita ciconiae
KEGG pathway aev00261
Class: Metabolism > Biosynthesis of other secondary metabolites
